Biotin biosynthesis in Tessaracoccus flavescens SST-39T

Genome GCF_001998865.1 (Actinomycetota); 4 of 8 orthologous groups present.

- UbiE, Ubiquinone/menaquinone biosynthesis C-methylase UbiE/MenG (COG2226): BW733_RS01505 (WP_152024516.1, 234 aa), BW733_RS01665 (WP_152024518.1, 267 aa), BW733_RS03650 (WP_077347983.1, 232 aa), BW733_RS05345 (WP_237268308.1, 197 aa), BW733_RS08615 (WP_077349686.1, 228 aa), BW733_RS10075 (WP_077350175.1, 202 aa), BW733_RS11250 (WP_077350553.1, 247 aa), BW733_RS12350 (WP_077350870.1, 244 aa), BW733_RS16720 (WP_077352309.1, 200 aa)
- CypX, Cytochrome P450 (COG2124; EC 1.14.14.46): BW733_RS01490 (WP_077347258.1, 389 aa), BW733_RS06530 (WP_077348995.1, 205 aa), BW733_RS11910 (WP_077350743.1, 374 aa)
- BioF, 7-keto-8-aminopelargonate synthetase (COG0156; EC 2.3.1.47): BW733_RS10310 (WP_179947156.1, 393 aa)
- BirA2, Biotin-protein ligase (COG0340; EC 6.3.4.15): BW733_RS13345 (WP_161490236.1, 265 aa)
Not found in this genome: BioW (COG1424), BioA (COG0161), BioD (COG0132), BioB (COG0502)
